panAsp_v2_187_50_1385 (panAsp-GEM): Growth
Organism: Aspergillus oryzae
1 reaction.

Boundary reactions, cytoplasm, leaves the system: biomass.